# Photosynthesis > photophosphorylation > cytochrome b6/f complex > assembly > assembly factor (DAC)

Organism: Marchantia polymorpha
Source: MapMan bin assignment (PLAZA 5.0)

Genes assigned to this bin (1):
- Mapoly0023s0040

Identifier: 1.1.2.9.6
Parent bin: Photosynthesis > photophosphorylation > cytochrome b6/f complex > assembly
